(R)-pantothenate biosynthesis in Pseudooctadecabacter jejudonensis

Class: Cofactor biosynthesis. Proteins placed by automatic annotation (unreviewed entries).

Sub-pathway: (R)-pantoate from 3-methyl-2-oxobutanoate
Step 1 of 2: 3-methyl-2-oxobutanoate hydroxymethyltransferase (EC 2.1.2.11). Genes: panB (PSJ8397_02520, A0A1Y5SVG8)
  (6R)-5,10-methylene-5,6,7,8-tetrahydrofolate + 3-methyl-2-oxobutanoate + H2O = 2-dehydropantoate + (6S)-5,6,7,8-tetrahydrofolate [RHEA:11824]

Sub-pathway: (R)-pantothenate from (R)-pantoate and beta-alanine
Step 1 of 1: pantoate--beta-alanine ligase (AMP-forming) (EC 6.3.2.1). Genes: panC (PSJ8397_02519, A0A1Y5SUV8)
  (R)-pantoate + beta-alanine + ATP = (R)-pantothenate + AMP + diphosphate + H(+) [RHEA:10912]
